Retinol metabolism in Haloarcula marismortui (strain ATCC 43049 / DSM 3752 / JCM 8966 / VKM B-1809)
Subsystem of Path2Models BMID000000141097, a genome-scale metabolic model of Haloarcula marismortui (strain ATCC 43049 / DSM 3752 / JCM 8966 / VKM B-1809). It holds 3 reactions and 16 genes.
The model assigns no subsystems; reactions are grouped by the KEGG pathway of their KEGG reaction, so a group may be only a fragment of its pathway. Arrows are two-way because the pipeline did not curate directions.

reaction | equation | compartment | EC | gene rule | PMID
MNXR4592_i: retinol:NAD+ oxidoreductase | H(+) + NADH(2-) + retinal <-> all-trans-retinol + NAD(+) | intracellular | 1.1.1.1, 1.1.1.105 | RR_RS02380 [pNG7022] or RR_RS02715 [pNG7101] or RR_RS02725 [pNG7103] or RR_RS03510 [pNG7278] or RR_RS03560 [pNG7289] or RR_RS03685 [pNG7314] or RR_RS03850 [pNG7351] or RR_RS04080 [rrnAC0012] or RR_RS04870 [rrnAC0191] or RR_RS09760 [rrnAC1300] or RR_RS10210 [rrnAC1402] or RR_RS12790 [rrnAC1975] or RR_RS13670 [rrnAC2172] or RR_RS19555 [rrnAC3506] | -
MNXR4593_i: retinol: NADP+ oxidoreductase | H(+) + retinal + NADPH <-> all-trans-retinol + NADP(+) | intracellular | 1.1.1.-, 1.1.1.105, 1.1.1.300 | RR_RS02380 [pNG7022] or RR_RS02715 [pNG7101] or RR_RS02725 [pNG7103] or RR_RS03510 [pNG7278] or RR_RS03560 [pNG7289] or RR_RS03685 [pNG7314] or RR_RS03850 [pNG7351] or RR_RS04080 [rrnAC0012] or RR_RS04870 [rrnAC0191] or RR_RS09760 [rrnAC1300] or RR_RS10210 [rrnAC1402] or RR_RS12790 [rrnAC1975] or RR_RS13670 [rrnAC2172] or RR_RS19555 [rrnAC3506] | -
MNXR6164_i: retinyl-palmitate palmitohydrolase | H2O + all-trans-retinyl palmitate <-> H(+) + palmitate + all-trans-retinol | intracellular | 3.1.1.-, 3.1.1.1, 3.1.1.13, 3.1.1.21, 3.1.1.3, 3.1.1.64 | MetaCyc_GJDH_701_MONOMER or MetaCyc_GJDH_1044_MONOMER | -

Genes: RR_RS02380, RR_RS02715, RR_RS02725, RR_RS03510, RR_RS03560, RR_RS03685, RR_RS03850, RR_RS04080, RR_RS04870, RR_RS09760, RR_RS10210, RR_RS12790, RR_RS13670, RR_RS19555, MetaCyc_GJDH_701_MONOMER, MetaCyc_GJDH_1044_MONOMER